Pathway: Biosynthesis of unsaturated fatty acids - Stutzerimonas chloritidismutans
KEGG pathway pchl01040
Organism: Stutzerimonas chloritidismutans (Prokaryotes > Bacteria > other Gammaproteobacteria > Stutzerimonas)
Genes are placed on KEGG's reference pathway by orthology. The organism may not use every step.
Only part of this genome's gene assignments is listed here.
Class: Metabolism > Lipid metabolism

[Reactions]
* Palmitoyl-CoA => Hexadecanoic acid. Palmitoyl-CoA + H2O <=> CoA + Hexadecanoic acid (R01274, EC 3.1.2.20, 3.1.2.-). Catalysed by acyl-CoA thioesterase II: tesB (LLJ08_16770); acyl-CoA thioesterase: LLJ08_01115.
